Organism: Flavobacterium cupreum. Proteins placed by automatic annotation (unreviewed entries).

Sub-pathway: (S)-3-hydroxy-3-methylglutaryl-CoA from (R)-mevalonate
Step 1 of 1: hydroxymethylglutaryl-CoA reductase (EC 1.1.1.88). Genes: D0817_08385 (A0A434A9M1)
  (R)-mevalonate + 2 NAD(+) + CoA = (3S)-3-hydroxy-3-methylglutaryl-CoA + 2 NADH + 2 H(+) [RHEA:14833]

Pathway: (R)-mevalonate degradation (metabolic intermediate metabolism) in Flavobacterium cupreum.
